Organism: Paraglaciecola hydrolytica. Proteins placed by automatic annotation (unreviewed entries).

Sub-pathway: chorismate from D-erythrose 4-phosphate and phosphoenolpyruvate
Step 1 of 7: 3-deoxy-7-phosphoheptulonate synthase (EC 2.5.1.54). Genes: AX660_04005 (A0A136A5U3)
  D-erythrose 4-phosphate + phosphoenolpyruvate + H2O = 7-phospho-2-dehydro-3-deoxy-D-arabino-heptonate + phosphate [RHEA:14717]
Step 2 of 7: 3-dehydroquinate synthase (EC 4.2.3.4). Genes: aroB (AX660_13665, A0A136A1T6)
  7-phospho-2-dehydro-3-deoxy-D-arabino-heptonate = 3-dehydroquinate + phosphate [RHEA:21968]
Step 3 of 7: 3-dehydroquinate dehydratase (EC 4.2.1.10). Genes: aroQ (AX660_07045, A0A136A5K9)
  3-dehydroquinate = 3-dehydroshikimate + H2O [RHEA:21096]
Step 4 of 7: shikimate dehydrogenase (NADP(+)) (EC 1.1.1.25). Genes: aroE (AX660_08345, A0A136A435)
  shikimate + NADP(+) = 3-dehydroshikimate + NADPH + H(+) [RHEA:17737]
Step 5 of 7: shikimate kinase (EC 2.7.1.71). Genes: aroK (AX660_13660, A0A136A216)
  shikimate + ATP = 3-phosphoshikimate + ADP + H(+) [RHEA:13121]
Step 6 of 7: 3-phosphoshikimate 1-carboxyvinyltransferase (EC 2.5.1.19). Genes: aroA (AX660_12165, A0A136A123)
  3-phosphoshikimate + phosphoenolpyruvate = 5-O-(1-carboxyvinyl)-3-phosphoshikimate + phosphate [RHEA:21256]
Step 7 of 7: chorismate synthase (EC 4.2.3.5). Genes: aroC (AX660_20200, A0A148KNM9)
  5-O-(1-carboxyvinyl)-3-phosphoshikimate = chorismate + phosphate [RHEA:21020]

Pathway: chorismate biosynthesis (metabolic intermediate biosynthesis) in Paraglaciecola hydrolytica.
